Organism: Dictyostelium discoideum

Inferred computationally, by protein orthology, from the curated human pathway; names of forms and residue numbers follow that pathway's proteins.

Steps in order:

(1) Ubiquitination of Securin by phospho-APC/C:Cdc20 complex
CDC20:p-APC/C:PTTG1 + 3 ubiquitin -> CDC20:pAPC/C:K11polyUb-PTTG1
Location: cytosol
Catalysed by: CDC20:p-APC/C:PTTG1, ubiquitin-protein transferase activity (active unit: phosphorylated anaphase promoting complex (APC/C)) (EC 6.3.2.19)
Where:
  CDC20:p-APC/C:PTTG1 = complex of CDC20:p-APC/C, Ghost homologue of PTTG1
  CDC20:p-APC/C = complex of phosphorylated anaphase promoting complex (APC/C), CDC20
  phosphorylated anaphase promoting complex (APC/C) = complex of Ghost homologue of ANAPC16, ANAPC5, Ghost homologue of ANAPC7, ANAPC1, anapc3, anapc11, UBE2E1 (DDB_G0281833), CDC26, anapc6, anapc8, Homologues of UBE2D1, ANAPC2, UBE2S, UBE2C, anapc10, ANAPC4, Ghost homologue of ANAPC15
  Homologues of UBE2D1 = any of UBE2D1 (DDB_G0290547), ubcB(1-147)
  ubiquitin = any of Homologues of RPS27A(1-76), Homologues of UBB(77-152), Homologues of UBB(153-228), ubqO(1-76)
  Homologues of RPS27A(1-76) = any of ubqD(1-76), ubqF(1-76), ubqG(1-76), ubqI(1-76), ubqH(1-76), ubqJ(1-76), ubqB(1-76)
  Homologues of UBB(77-152) = any of ubqD(77-152), ubqF(77-152), ubqG(77-152), ubqI(77-152), ubqH(77-152), ubqJ(77-152), ubqB(77-152)
  Homologues of UBB(153-228) = any of ubqD(153-228), ubqF(153-228), ubqG(153-228), ubqI(153-228), ubqH(153-228), ubqJ(153-228), ubqB(153-228)
  CDC20:pAPC/C:K11polyUb-PTTG1 = complex of Ghost homologue of K11polyUb-PTTG1, CDC20:p-APC/C
Evidence (PubMed): 18485873, 12070128
Next: step 2

(2) Degradation of multiubiquitinated Securin
CDC20:pAPC/C:K11polyUb-PTTG1 -> CDC20:p-APC/C + 4 ubiquitin
Location: cytosol
Catalysed by: 26S proteasome, endopeptidase activity
Where:
  26S proteasome = complex of 19S regulatory particle, 20S core particle
  19S regulatory particle = complex of 19S RP base, 19S RP lid
  19S RP base = complex of PSMC3:PSMC6, adrm1-2 (adrm1-1), PSMC2:PSMC1:PSMD2, PSMD1, PSMC4:PSMC5
  PSMC3:PSMC6 = complex of PSMC3, PSMC6
  PSMC2:PSMC1:PSMD2 = complex of PSMC2:PSMC1, PSMD2
  PSMC2:PSMC1 = complex of PSMC2, PSMC1
  PSMC4:PSMC5 = complex of PSMC4, PSMC5
  19S RP lid = complex of psmD8-2 (psmD8-1), 19S RP lid particle 2
  19S RP lid particle 2 = complex of 19S RP lid particle 3, 19S RP Lid Module 1
  19S RP lid particle 3 = complex of Ghost homologue of SEM1, PSMD3, PSMD6
  19S RP Lid Module 1 = complex of PSMD7:PSMD12:PSMD13:PSMD14, PSMD11
  PSMD7:PSMD12:PSMD13:PSMD14 = complex of PSMD7, PSMD12, PSMD14, PSMD13
  20S core particle = complex of 2 20S CP outer ring, 2 20S CP inner ring
  20S CP outer ring = complex of PSMA7, PSMA3, PSMA5, PSMA6, PSMA4, PSMA1, PSMA2
  20S CP inner ring = complex of Ghost homologue of PSMB1, PSMB2, PSMB5, PSMB3, psmB4-1, PSMB6, PSMB7
Evidence (PubMed): 12070128
Leads on, in another pathway, to: Autocleavage of Separin; Dissociation of Cdc20 from APC/C complex

Participating genes (54): DDB_G0281833, DDB_G0290547, adrm1-1, anapc1, anapc10, anapc11, anapc2, anapc3, anapc4, anapc5, anapc6, anapc8, cdc20, cdc26, psmA1, psmA2, psmA3, psmA4, psmA5, psmA6, psmA7, psmB2, psmB3, psmB4-1, psmB5, psmB6, psmB7, psmC1, psmC2, psmC3, psmC4, psmC5, psmC6, psmD1, psmD11, psmD12, psmD13, psmD14, psmD2, psmD3, psmD6, psmD7, psmD8-1, ubcB, ube2c, ube2s, ubqB, ubqD, ubqF, ubqG, ubqH, ubqI, ubqJ, ubqO

These steps make up the pathway: APC/C:Cdc20 mediated degradation of Securin
Reactome R-DDI-174154; GO: anaphase-promoting complex-dependent catabolic process (GO:0031145)

Parent pathway: APC/C:Cdc20 mediated degradation of mitotic proteins

Evidence (PubMed): 10827941, 12070128